XMP biosynthesis via de novo pathway in Desulfovibrio fairfieldensis

Class: Purine metabolism. Proteins placed by automatic annotation (unreviewed entries).

Sub-pathway: XMP from IMP
Step 1 of 1: IMP dehydrogenase (EC 1.1.1.205). Genes: guaB (AXF13_09845, A0A120KM63)
  IMP + NAD(+) + H2O = XMP + NADH + H(+) [RHEA:11708]
